Reactions without an EC number in the metabolic network rhea_BIFLO of Bifidobacterium longum (strain NCC 2705)

- H(+) (translocated) <=> H(+) [generic compartment 1]
- [protein]-peptidylproline (omega=0) <=> [protein]-peptidylproline (omega=180) [generic compartment 1]. Genes: BL0947
